Pentose phosphate pathway in Geotrypetes seraphini

Class: Carbohydrate degradation. Proteins placed by automatic annotation (unreviewed entries).

Sub-pathway: D-ribose 5-phosphate from D-ribulose 5-phosphate (non-oxidative stage)
Step 1 of 1: ribose-5-phosphate isomerase (EC 5.3.1.6). Genes: RPIA (A0A6P8RTW4)
  aldehydo-D-ribose 5-phosphate = D-ribulose 5-phosphate [RHEA:14657]

Sub-pathway: D-glyceraldehyde 3-phosphate and beta-D-fructose 6-phosphate from D-ribose 5-phosphate and D-xylulose 5-phosphate (non-oxidative stage)
Step 2 of 3: transaldolase (EC 2.2.1.2). Genes: TALDO1 (A0A6P8PL09)
  D-sedoheptulose 7-phosphate + D-glyceraldehyde 3-phosphate = D-erythrose 4-phosphate + beta-D-fructose 6-phosphate [RHEA:17053]

Sub-pathway: D-ribulose 5-phosphate from D-glucose 6-phosphate (oxidative stage)
Step 1 of 3: glucose-6-phosphate dehydrogenase (NADP(+)) (EC 1.1.1.49); glucose-6-phosphate dehydrogenase [NAD(P)(+)] (EC 1.1.1.363). Genes: G6PD (A0A6P8PNC8)
  D-glucose 6-phosphate + NADP(+) = 6-phospho-D-glucono-1,5-lactone + NADPH + H(+) [RHEA:15841]
Step 2 of 3: 6-phosphogluconolactonase (EC 3.1.1.31). Genes: PGLS (A0A6P8PD88)
  6-phospho-D-glucono-1,5-lactone + H2O = 6-phospho-D-gluconate + H(+) [RHEA:12556]
Step 3 of 3: phosphogluconate dehydrogenase (NADP(+)-dependent, decarboxylating) (EC 1.1.1.44). Genes: PGD (A0A6P8PC99)
  6-phospho-D-gluconate + NADP(+) = D-ribulose 5-phosphate + CO2 + NADPH [RHEA:10116]

Not placed at a step:
Other members. Genes: H6PD (A0A6P8NPC8), RPIA (A0A6P8RRL6)
